# Amino acid metabolism > degradation > aromatic amino acid > tyrosine > tyrosine aminotransferase (TAT)

Organism: Fragaria vesca
Source: MapMan bin assignment (PLAZA 5.0)

Genes assigned to this bin (3):
- FvH4_3g19340
- FvH4_6g26600
- FvH4_6g26610

Identifier: 4.2.8.4.1
Parent bin: Amino acid metabolism > degradation > aromatic amino acid > tyrosine
